DNA replication in Sphingopyxis panaciterrulae

Class: Genetic information processing. Proteins placed by automatic annotation (unreviewed entries).

Member: ribonucleoside-diphosphate reductase (EC 1.17.4.1). Genes: FHR21_001942 (A0A7W9B5E1), FHR21_001943 (A0A7W9B5F5)
  a 2'-deoxyribonucleoside 5'-diphosphate + [thioredoxin]-disulfide + H2O = a ribonucleoside 5'-diphosphate + [thioredoxin]-dithiol [RHEA:23252]
